# Monobactam biosynthesis - Vulcanimicrobium alpinum
KEGG pathway vab00261
Organism: Vulcanimicrobium alpinum (Prokaryotes > Bacteria > Vulcanimicrobiota > Vulcanimicrobium)
The steps and any description are KEGG's general ones. This genome's genes are matched to them by orthology.
Class: Metabolism > Biosynthesis of other secondary metabolites

Reactions:
- L-Aspartate => 4-Phospho-L-aspartate. ATP + L-Aspartate <=> ADP + 4-Phospho-L-aspartate (R00480, EC 2.7.2.4). Catalysed by aspartate kinase: WPS_12130.
- Sulfate => Adenylyl sulfate. ATP + Sulfate <=> Diphosphate + Adenylyl sulfate (R00529, EC 2.7.7.4). Catalysed by bifunctional enzyme CysN/CysC: nodQ (WPS_00390); sulfate adenylyltransferase subunit 2: cysD (WPS_00400).
- Pyruvate + L-Aspartate 4-semialdehyde => (2S,4S)-4-Hydroxy-2,3,4,5-tetrahydrodipicolinate. L-Aspartate 4-semialdehyde + Pyruvate <=> (2S,4S)-4-Hydroxy-2,3,4,5-tetrahydrodipicolinate + H2O (R10147, EC 4.3.3.7). Catalysed by 4-hydroxy-tetrahydrodipicolinate synthase: dapA_1 (WPS_12140), dapA_2 (WPS_24980), dapA_3 (WPS_26760), WPS_33090.
- (2S,4S)-4-Hydroxy-2,3,4,5-tetrahydrodipicolinate => 2,3,4,5-Tetrahydrodipicolinate. 2,3,4,5-Tetrahydrodipicolinate + NAD+ + H2O <=> (2S,4S)-4-Hydroxy-2,3,4,5-tetrahydrodipicolinate + NADH + H+ (R04198, EC 1.17.1.8). Catalysed by 4-hydroxy-tetrahydrodipicolinate reductase: dapB (WPS_12110).
- (2S,4S)-4-Hydroxy-2,3,4,5-tetrahydrodipicolinate => 2,3,4,5-Tetrahydrodipicolinate. 2,3,4,5-Tetrahydrodipicolinate + NADP+ + H2O <=> (2S,4S)-4-Hydroxy-2,3,4,5-tetrahydrodipicolinate + NADPH + H+ (R04199, EC 1.17.1.8). Catalysed by 4-hydroxy-tetrahydrodipicolinate reductase: dapB.

Other genes on the map:
- asd (WPS_12120): aspartate-semialdehyde dehydrogenase [K00133; EC 1.2.1.11]
